EMBL GEMs Streptomyces ghanaensis ATCC 14672: Polyprenyl Metabolism
Organism: Streptomyces ghanaensis ATCC 14672
4 reactions and 1 gene.
The model file names no subsystems; reactions are grouped by the subsystem or pathway that their identifiers have in BiGG, VMH, KEGG or MetaCyc, so a group may be only a fragment of its pathway.

- Farnesyl diphosphate + 7 Isopentenyl diphosphate => 7 Diphosphate + (E,E,E,E,E,E,E,Z,Z) Decaprenyl diphosphate in the cytosol. DCPDPS, no gene assigned.
- Isopentenyl diphosphate + (E,E,E,E,E,E,E,Z,Z) Decaprenyl diphosphate => Diphosphate + Undecaprenyl diphosphate in the cytosol. UDPDPS2, encoded by WP_004988378.1.
- Farnesyl diphosphate + 7 Isopentenyl diphosphate => 7 Diphosphate + All trans Decaprenyl diphosphate in the cytosol. Decaprenyl synthase (EC 2.5.1.91), no gene assigned.
- Isopentenyl diphosphate + All trans Decaprenyl diphosphate => Diphosphate + Undecaprenyl diphosphate in the cytosol. Undecaprenyl-diphosphate synthase, encoded by WP_004988378.1.